Acetyl-CoA biosynthesis in Vibrio comitans NBRC 102076

Class: Metabolic intermediate biosynthesis. Proteins placed by automatic annotation (unreviewed entries).

Sub-pathway: acetyl-CoA from acetate
Step 1 of 2: acetate kinase (EC 2.7.2.1). Genes: ackA2 (VCO01S_04930, A0A4Y3IKM9), ackA1 (VCO01S_32560, A0A4Y3IRE0)
  acetate + ATP = acetyl phosphate + ADP [RHEA:11352]
Step 2 of 2: phosphate acetyltransferase (EC 2.3.1.8). Genes: VCO01S_32550 (A0A4Y3ISG8)
  acetyl-CoA + phosphate = acetyl phosphate + CoA [RHEA:19521]
